Glycerophospholipid metabolism in Collinsella aerofaciens ATCC 25986

Class: Membrane lipid metabolism. Proteins placed by automatic annotation (unreviewed entries).

Member: glycerol-3-phosphate dehydrogenase [NAD(P)(+)] (EC 1.1.1.94); glycerol-3-phosphate dehydrogenase (NAD(+)) (EC 1.1.1.8). Genes: gpsA (GXM19_02785, A4ECC9)
  sn-glycerol 3-phosphate + NAD(+) = dihydroxyacetone phosphate + NADH + H(+) [RHEA:11092]
  sn-glycerol 3-phosphate + NADP(+) = dihydroxyacetone phosphate + NADPH + H(+) [RHEA:11096]
